# Coenzyme metabolism > chlorophyll metabolism > chlorophyll catabolism > 7-hydroxymethyl chlorophyll(ide) a reductase (HCAR)

Organism: Solanum lycopersicum
Source: MapMan bin assignment (PLAZA 5.0)

Genes assigned to this bin (1):
- LOC101248918 (coenzyme F420 hydrogenase_dehydrogenase beta subunit-like)

Identifier: 7.13.2.3
Parent bin: Coenzyme metabolism > chlorophyll metabolism > chlorophyll catabolism
